Phenylalanine, tyrosine and tryptophan biosynthesis - Nocardioides daphniae
KEGG pathway ndp00400
Organism: Nocardioides daphniae (Prokaryotes > Bacteria > Actinomycetota > Nocardioides)
Projected from a reference pathway through KEGG orthologs, so not all of it need apply to this organism.
Class: Metabolism > Amino acid metabolism

## Shikimate pathway, phosphoenolpyruvate + erythrose-4P => chorismate (module M00022, partly present)
1. Phosphoenolpyruvate + D-Erythrose 4-phosphate => 2-Dehydro-3-deoxy-D-arabino-heptonate 7-phosphate. Phosphoenolpyruvate + D-Erythrose 4-phosphate + H2O <=> 2-Dehydro-3-deoxy-D-arabino-heptonate 7-phosphate + Orthophosphate (R01826, EC 2.5.1.54). Catalysed by 3-deoxy-7-phosphoheptulonate synthase: E2C04_06805.
2. 2-Dehydro-3-deoxy-D-arabino-heptonate 7-phosphate => 3-Dehydroquinate. 2-Dehydro-3-deoxy-D-arabino-heptonate 7-phosphate <=> 3-Dehydroquinate + Orthophosphate (R03083, EC 4.2.3.4). Catalysed by 3-dehydroquinate synthase: E2C04_08505.
3. 3-Dehydroquinate <=> 3-Dehydroshikimate. 3-Dehydroquinate <=> 3-Dehydroshikimate + H2O (R03084, EC 4.2.1.10). Catalysed by 3-dehydroquinate dehydratase II: E2C04_08510.
4. 3-Dehydroshikimate <=> Shikimate. Reaction R02413. No gene is listed for this step.
5. Shikimate => Shikimate 3-phosphate. ATP + Shikimate <=> ADP + Shikimate 3-phosphate (R02412, EC 2.7.1.71). Catalysed by shikimate kinase: E2C04_08500.
6. Shikimate 3-phosphate <=> 5-O-(1-Carboxyvinyl)-3-phosphoshikimate. Phosphoenolpyruvate + Shikimate 3-phosphate <=> Orthophosphate + 5-O-(1-Carboxyvinyl)-3-phosphoshikimate (R03460, EC 2.5.1.19). Catalysed by 3-phosphoshikimate 1-carboxyvinyltransferase: aroA (E2C04_12220).
7. 5-O-(1-Carboxyvinyl)-3-phosphoshikimate => Chorismate. 5-O-(1-Carboxyvinyl)-3-phosphoshikimate <=> Chorismate + Orthophosphate (R01714, EC 4.2.3.5). Catalysed by chorismate synthase: aroC (E2C04_08495).

## Phenylalanine biosynthesis, chorismate => phenylpyruvate => phenylalanine (module M00024, partly present)
1. Chorismate <=> Prephenate (R01715, EC 5.4.99.5). Catalysed by chorismate mutase: E2C04_12290.
2. Prephenate => Phenylpyruvate. Prephenate <=> Phenylpyruvate + H2O + CO2 (R01373, EC 4.2.1.51). Catalysed by prephenate dehydratase: E2C04_17010.
3. Phenylpyruvate <=> L-Phenylalanine. L-Phenylalanine + 2-Oxoglutarate <=> Phenylpyruvate + L-Glutamate (R00694, EC 2.6.1.1, 2.6.1.9). Catalysed by aspartate aminotransferase: E2C04_15200; histidinol-phosphate aminotransferase: E2C04_01580, E2C04_07060.

## Tyrosine biosynthesis, chorismate => HPP => tyrosine (module M00025, partly present)
1. Chorismate <=> Prephenate. Reaction R01715 (E2C04_12290), as in step 1 of module M00024.
2. Prephenate <=> 3-(4-Hydroxyphenyl)pyruvate. Prephenate + NAD+ <=> 3-(4-Hydroxyphenyl)pyruvate + CO2 + NADH + H+ (R01728, EC 1.3.1.12). Catalysed by prephenate dehydrogenase: E2C04_08075.
3. 3-(4-Hydroxyphenyl)pyruvate <=> L-Tyrosine. L-Tyrosine + 2-Oxoglutarate <=> 3-(4-Hydroxyphenyl)pyruvate + L-Glutamate (R00734, EC 2.6.1.1, 2.6.1.9). Catalysed by aspartate aminotransferase: E2C04_15200; histidinol-phosphate aminotransferase: E2C04_01580, E2C04_07060.

## Further reactions
  Chorismate => Anthranilate. Chorismate + Ammonia <=> Anthranilate + Pyruvate + H2O (R00985, EC 4.1.3.27). Catalysed by anthranilate synthase component II: E2C04_01530.
  Chorismate => Anthranilate. Chorismate + L-Glutamine <=> Anthranilate + Pyruvate + L-Glutamate (R00986, EC 4.1.3.27). Catalysed by anthranilate synthase component II: E2C04_01530.
  Anthranilate <=> N-(5-Phospho-D-ribosyl)anthranilate. N-(5-Phospho-D-ribosyl)anthranilate + Diphosphate <=> Anthranilate + 5-Phospho-alpha-D-ribose 1-diphosphate (R01073, EC 2.4.2.18). Catalysed by anthranilate phosphoribosyltransferase: trpD (E2C04_06590).
  N-(5-Phospho-D-ribosyl)anthranilate <=> 1-(2-Carboxyphenylamino)-1-deoxy-D-ribulose 5-phosphate (R03509, EC 5.3.1.24). Catalysed by phosphoribosylanthranilate isomerase: E2C04_10740; phosphoribosyl isomerase A: priA (E2C04_07075).
  Indoleglycerol phosphate <=> L-Tryptophan. L-Serine + Indoleglycerol phosphate <=> L-Tryptophan + D-Glyceraldehyde 3-phosphate + H2O (R02722, EC 4.2.1.20). Catalysed by tryptophan synthase alpha chain: E2C04_07125; tryptophan synthase beta chain: trpB (E2C04_07120); tryptophan synthase beta chain: E2C04_12240.
  L-Arogenate => L-Phenylalanine. L-Arogenate <=> L-Phenylalanine + H2O + CO2 (R00691, EC 4.2.1.51). Catalysed by prephenate dehydratase: E2C04_17010.
  Indoleglycerol phosphate <=> Indole. Indoleglycerol phosphate <=> Indole + D-Glyceraldehyde 3-phosphate (R02340, EC 4.2.1.20). Catalysed by tryptophan synthase alpha chain: E2C04_07125; tryptophan synthase beta chain: trpB; tryptophan synthase beta chain: E2C04_12240.
  Indole => L-Tryptophan. L-Serine + Indole <=> L-Tryptophan + H2O (R00674, EC 4.2.1.20). Catalysed by tryptophan synthase alpha chain: E2C04_07125; tryptophan synthase beta chain: trpB; tryptophan synthase beta chain: E2C04_12240.
  L-Phenylalanine => L-Tyrosine. Tetrahydrobiopterin + L-Phenylalanine + Oxygen <=> Dihydrobiopterin + L-Tyrosine + H2O (R01795, EC 1.14.16.1). Catalysed by phenylalanine-4-hydroxylase: E2C04_09280.
